FMN biosynthesis in Bartonella grahamii as4aup

Class: Cofactor biosynthesis. Proteins placed by automatic annotation (unreviewed entries).

Sub-pathway: FMN from riboflavin (ATP route)
Step 1 of 1: riboflavin kinase (EC 2.7.1.26); FAD synthase (EC 2.7.7.2). Genes: ribF (Bgr_14760, C6AEQ9)
  riboflavin + ATP = FMN + ADP + H(+) [RHEA:14357]
  FMN + ATP + H(+) = FAD + diphosphate [RHEA:17237]
